Glycosylphosphatidylinositol (GPI)-anchor biosynthesis - Anguilla rostrata (American eel)
KEGG pathway arot00563
Organism: Anguilla rostrata (American eel) (Eukaryotes > Animals > Fishes > other Teleostei)
Projected from a reference pathway through KEGG orthologs, so not all of it need apply to this organism.
Class: Metabolism > Glycan biosynthesis and metabolism

Cell surface proteins can be attached to the cell membrane via the glycolipid structure called glycosylphosphatidylinositol (GPI) anchor. Hundreds of GPI-anchored proteins have been identified in many eukaryotes ranging from protozoa and fungi to mammals. All protein-linked GPI anchors share a common core structure, characterized by the substructure Man (a1-4) GlcN (a1-6) myo-inositol-1P-lipid. Biosynthesis of GPI anchors proceeds in three stages: (i) preassembly of a GPI precursor in the ER membrane, (ii) attachment of the GPI to the C-terminus of a newly synthesized protein in the lumen of the ER, and (iii) lipid remodeling and/or carbohydrate side-chain modifications in the ER and the Golgi. Defects of GPI anchor biosynthesis gene result in a genetic disorder, paroxysmal nocturnal hemoglobinuria.

GPI-anchor remodeling (module M00983, complete in this genome):
(1) C22970 => C22971. C22970 + H2O <=> C22971 + Hexadecanoic acid (R13398, EC 3.-.-.-). Catalysed by GPI inositol-deacylase: pgap1 (135240554).
(2) C22971 => C22963. C22971 + H2O <=> C22963 + Ethanolamine phosphate (R13399, EC 3.1.-.-). Catalysed by ethanolamine phosphate phosphodiesterase: mppe1 (135252740), 135260986.
(3) C22963 => C22964. C22963 + H2O <=> C22964 + Unsaturated fatty acid (R13394, EC 3.1.1.-). Catalysed by post-GPI attachment to proteins factor 3: pgap3 (135247982).
(4) C22964 => C22965. C22964 + Stearoyl-CoA <=> C22965 + CoA (R13396, EC 2.3.1.-). Catalysed by post-GPI attachment to proteins factor 2: 135236200, pgap2 (135264123).

GPI-anchor biosynthesis, core oligosaccharide (module M00065, partly present):
(1) 1-Phosphatidyl-D-myo-inositol => (GlcNAc)1 (Ino-P)1. UDP-N-acetyl-D-glucosamine + 1-Phosphatidyl-D-myo-inositol <=> UDP + G00143 (R05916, EC 2.4.1.198). Catalysed by phosphatidylinositol N-acetylglucosaminyltransferase subunit A: piga (135240688); phosphatidylinositol N-acetylglucosaminyltransferase subunit H: pigh (135257158); phosphatidylinositol N-acetylglucosaminyltransferase subunit C: pigc (135253790); phosphatidylinositol N-acetylglucosaminyltransferase subunit Q: pigq (135243107); phosphatidylinositol N-acetylglucosaminyltransferase subunit P: pigp (135263326); dolichol phosphate-mannose biosynthesis regulatory protein: dpm2 (135239503); phosphatidylinositol N-acetylglucosaminyltransferase subunit Y: 135255549.
(2) (GlcNAc)1 (Ino-P)1 => (GlcN)1 (Ino-P)1. G00143 + H2O <=> G00144 + Acetate (R05917, EC 3.5.1.89). Catalysed by N-acetylglucosaminylphosphatidylinositol deacetylase: pigl (135263842).
(3) (GlcN)1 (Ino-P)1 => (GlcN)1 (Ino(acyl)-P)1. Reaction R05918. No gene is listed for this step.
(4) (GlcN)1 (Ino(acyl)-P)1 => (GlcN)1 (Ino(acyl)-P)1 (Man)1. Dolichyl phosphate D-mannose + G00145 <=> Dolichyl phosphate + G00146 (R05919, EC 2.4.1.-). Catalysed by GPI mannosyltransferase 1 subunit M: pigm (135253650); GPI mannosyltransferase 1 subunit X: pigx (135253309).
(5) (GlcN)1 (Ino(acyl)-P)1 (Man)1 <=> (GlcN)1 (Ino(acyl)-P)1 (Man)2. G00146 + Dolichyl phosphate D-mannose <=> G13128 + Dolichyl phosphate (R12350, EC 2.4.1.-). Catalysed by GPI mannosyltransferase 2: pigv (135254427).
(6) (GlcN)1 (Ino(acyl)-P)1 (Man)2 <=> (GlcN)1 (Ino(acyl)-P)1 (Man)2 (EtN)1 (P)1. G13128 + Phosphatidylethanolamine <=> G00148 + 1,2-Diacyl-sn-glycerol (R12351, EC 2.7.-.-). Catalysed by GPI ethanolamine phosphate transferase 1: pign (135253633).
(7) (GlcN)1 (Ino(acyl)-P)1 (Man)2 (EtN)1 (P)1 => (GlcN)1 (Ino(acyl)-P)1 (Man)3 (EtN)1 (P)1. Dolichyl phosphate D-mannose + G00148 <=> Dolichyl phosphate + G00149 (R05922, EC 2.4.1.-). Catalysed by GPI mannosyltransferase 3: pigb (135255358).
(8) (GlcN)1 (Ino(acyl)-P)1 (Man)3 (EtN)1 (P)1 => (GlcN)1 (Ino(acyl)-P)1 (Man)3 (EtN)2 (P)2. Phosphatidylethanolamine + G00149 <=> 1,2-Diacyl-sn-glycerol + G13044 (R08107, EC 2.7.-.-). Catalysed by GPI ethanolamine phosphate transferase 2/3 subunit F: pigf (135245156); GPI ethanolamine phosphate transferase 3 subunit O: pigo (135238933).
(9) (GlcN)1 (Ino(acyl)-P)1 (Man)3 (EtN)2 (P)2 => (GlcN)1 (Ino(acyl)-P)1 (Man)3 (EtN)3 (P)3. Phosphatidylethanolamine + G13044 <=> 1,2-Diacyl-sn-glycerol + G13152 (R12702, EC 2.7.-.-). Catalysed by GPI ethanolamine phosphate transferase 2/3 subunit F: pigf; ethanolamine phosphate transferase 2 subunit G: pigg (135258505).

Further reactions:
- (GlcN)1 (Ino(acyl)-P)1 (Man)4 (EtN)1 (P)1 + Phosphatidylethanolamine => (GlcN)1 (Ino(acyl)-P)1 (Man)4 (EtN)2 (P)2. Phosphatidylethanolamine + G00140 <=> 1,2-Diacyl-sn-glycerol + G00141 (R05923, EC 2.7.-.-). Catalysed by GPI ethanolamine phosphate transferase 2/3 subunit F: pigf; GPI ethanolamine phosphate transferase 3 subunit O: pigo.
- (GlcN)1 (Ino(acyl)-P)1 (Man)4 (EtN)2 (P)2 + Phosphatidylethanolamine => (GlcN)1 (Ino(acyl)-P)1 (Man)4 (EtN)3 (P)3. Phosphatidylethanolamine + G00141 <=> 1,2-Diacyl-sn-glycerol + G00151 (R05924, EC 2.7.-.-). Catalysed by GPI ethanolamine phosphate transferase 2/3 subunit F: pigf; ethanolamine phosphate transferase 2 subunit G: pigg.
- C22972 => Hexadecanoic acid + C22966. C22972 + H2O <=> C22966 + Hexadecanoic acid (R12687, EC 3.-.-.-). Catalysed by GPI inositol-deacylase: pgap1.
- C22966 => C22967. C22966 + H2O <=> C22967 + Unsaturated fatty acid (R13395, EC 3.1.1.-). Catalysed by post-GPI attachment to proteins factor 3: pgap3.
- (GlcN)1 (Man)3 (EtN)2 (P)2 (protein)1 (Ino-P)1 => (GalNAc)1 (GlcN)1 (Man)3 (EtN)2 (P)2 (protein)1 (Ino-P)1. UDP-N-acetyl-D-galactosamine + G13046 <=> UDP + G13350 (R13390). Catalysed by post-GPI attachment to proteins factor 4: pgap4 (135242768).
- (GalNAc)1 (GlcN)1 (Man)3 (EtN)2 (P)2 (protein)1 (Ino-P)1 => (Gal)1 (GalNAc)1 (GlcN)1 (Man)3 (EtN)2 (P)2 (protein)1 (Ino-P)1. UDP-D-galactose + G13350 <=> UDP + G13351 (R13391, EC 2.4.1.62). Catalysed by ganglioside galactosyltransferase: b3galt4 (135234133).

Other genes on the map:
- gpaa1 (135260892): GPI-anchor transamidase subunit GAA1 [K05289]
- pigk (135256415): GPI-anchor transamidase subunit K [K05290]
- pigs (135263396): GPI-anchor transamidase subunit S [K05291]
- pigt (135234765): GPI-anchor transamidase subunit T [K05292]
- pigu (135238454): GPI-anchor transamidase subunit U [K05293]

Modules complete in this genome:
- GPI-anchor remodeling (M00983)
